NAD Metabolism in Flavobacterium urocaniciphilum DSM 27078
Subsystem of EMBL GEMs Flavobacterium urocaniciphilum DSM 27078, a genome-scale metabolic model of Flavobacterium urocaniciphilum DSM 27078. It holds 6 reactions and 4 genes.
The model file names no subsystems; reactions are grouped by the subsystem or pathway that their identifiers have in BiGG, VMH, KEGG or MetaCyc, so a group may be only a fragment of its pathway.

reaction | equation | compartment | EC | gene rule | PMID
NADS2: Nicotinate-mononucleotide adenylyltransferase | ATP + Deamino-NAD+ + L-Glutamine + H2O → AMP + L-Glutamate + H+ + NAD+ + Diphosphate | cytosol | 6.3.5.1 | WP_091466110.1 | -
NMNHYD: Nicotinamide ribonucleotide phosphohydrolase | H2O + NMN → Phosphate + N Ribosylnicotinamide C11H15N2O5 | cytosol | 3.1.3.5 | WP_091467938.1 or WP_091469196.1 | -
PNP: Purine nucleoside phosphorylase | Phosphate + N Ribosylnicotinamide C11H15N2O5 ⇌ H+ + Nicotinamide + Alpha-D-Ribose 1-phosphate | cytosol | 2.4.2.1 | WP_091468186.1 | -
NP1: Nucleotide phosphatase | H+ + Nicotinate + Alpha-D-Ribose 1-phosphate → Phosphate + Nicotinate D-ribonucleoside | cytosol | 2.4.2.1 | WP_091468186.1 | -
NICRNS: Nicotinate D-ribonucleotide synthase (ATP) | ATP + Nicotinate D-ribonucleoside → ADP + H+ + Nicotinate D-ribonucleotide | cytosol | 2.7.1.173 | WP_091469196.1 | -
NT5C: 5'-nucleotidase | H2O + Nicotinate D-ribonucleotide → Phosphate + Nicotinate D-ribonucleoside | cytosol | 3.1.3.5 | WP_091467938.1 | -